AGORA2 Arcanobacterium haemolyticum DSM 20595: genome-scale metabolic model of Arcanobacterium haemolyticum DSM 20595 (version 2.01)
AGORA2 reconstructs the metabolism of human-associated microbes: drafts from KBase/ModelSEED refined with the DEMETER pipeline (Heinken et al. 2023, PMID 36658342).

The model has 983 reactions, 920 metabolites and 535 genes. Metabolites by compartment: cytosol 786, extracellular space 134.

Subsystems (reactions, genes):
- Exchange/demand reaction: 144, 104
- Transport, extracellular: 142, 77
- Glycerophospholipid metabolism: 109, 12
- Fatty acid synthesis: 79, 4
- Nucleotide interconversion: 64, 34
- Cell wall biosynthesis: 47, 20
- Glycolysis/gluconeogenesis: 23, 23
- Folate metabolism: 23, 15
- Reactions with no subsystem: 21, 38
- Citric acid cycle: 19, 14
- Peptide metabolism: 18, 6
- Terpenoid backbone biosynthesis: 14, 8
- NAD metabolism: 14, 14
- Pyruvate metabolism: 13, 14
- Pentose phosphate pathway: 13, 13
- Inositol phosphate metabolism: 11, 8
- Valine, leucine, and isoleucine metabolism: 11, 5
- Starch and sucrose metabolism: 11, 6
- Pentose and glucuronate interconversions: 10, 11
- Aminosugar metabolism: 10, 8
- CoA synthesis: 10, 9
- Pyrimidine catabolism: 10, 7
- Purine catabolism: 9, 7
- Phenylalanine metabolism: 9, 8
- Methionine and cysteine metabolism: 9, 9
- Fructose and mannose metabolism: 9, 9
- Ubiquinone and other terpenoid-quinone biosynthesis: 8, 8
- Pyrimidine synthesis: 8, 13
- Thiamine metabolism: 8, 8
- Propanoate metabolism: 7, 9
- Arginine and proline metabolism: 7, 5
- Alanine and aspartate metabolism: 7, 7
- Glycine, serine, alanine, and threonine metabolism: 7, 6
- Galactose metabolism: 6, 4
- Vitamin B6 metabolism: 6, 4
- Vitamin B2 metabolism: 6, 7
- Vitamin B12 metabolism: 5, 0
- Nucleotide salvage pathway: 4, 3
- Purine synthesis: 4, 3
- Drug metabolism: 4, 2
- Cholesterol metabolism: 4, 2
- Plant polysaccharide degradation: 4, 4
- Tyrosine metabolism: 3, 3
- Glutamate metabolism: 3, 4
- Tryptophan metabolism: 3, 2
- Urea cycle: 2, 1
- Glutathione metabolism: 2, 6
- Heme synthesis: 2, 2
- Nucleotide sugar metabolism: 2, 2
- Lipopolysaccharide biosynthesis: 2, 2
- ROS detoxification: 2, 2
- Unassigned: 2, 1
- Beta-alanine metabolism: 1, 1
- Fatty acid oxidation: 1, 1
- Ascorbate and aldarate metabolism: 1, 1
- tRNA Charging: 1, 1
- Tetrahydrobiopterin metabolism: 1, 1
- Squalene and cholesterol synthesis: 1, 2
- Glyoxylate and dicarboxylate metabolism: 1, 1
- Oxidative phosphorylation: 1, 1
- Vitamin A metabolism: 1, 1
- Others: 1, 1
- Sulfur metabolism: 1, 2
- CoA catabolism: 1, 1
- Bile acid synthesis: 1, 1

Biomass reaction biomass373: 0.0030965 10-Formyltetrahydrofolate + 0.0030965 2-Demethylmenaquinone 8 + 0.0030965 5-Methyltetrahydrofolate + 0.0030965 acyl carrier protein + 0.025011 Peptidoglycan polymer (n subunits) + 0.0030965 Adenosylcobalamin + 0.42793 L-alanine + 0.0030965 S-Adenosyl-L-methionine + 0.2467 L-arginine + 0.20083 L-asparagine + 0.20083 L-aspartate + 40.1102 ATP + 0.0030965 calcium(2+) + 0.0030965 Chloride + 0.010648 cardiolipin (tetraoctadecanoyl, n-C18:0) + 0.010648 cardiolipin (14-methyl-hexadecanoyl, anteiso-C17) + 0.010648 cardiolipin (15-methyl-hexadecanoyl, iso-C17) + 0.0030965 Coenzyme A + 0.0030965 Co2+ + 0.084104 CTP + 0.0030965 Cu2+ + 0.076146 L-cysteine + 0.015016 dATP + 0.017024 dCTP + 0.017024 dGTP + DNA replication + 0.015016 dTTP + 0.0030965 Flavin adenine dinucleotide oxidized + 0.0030965 Fe2+ + 0.0030965 Fe3+ + 0.21909 L-glutamine + 0.21909 L-glutamate + 0.50987 Glycine + 0.001806 glycerol teichoic acid (n=45), linked, unsubstituted + 0.001806 glycerol teichoic acid (n=45), linked, D-ala substituted + 0.001806 glycerol teichoic acid (n=45), linked, glucose substituted + 0.0030965 Reduced glutathione + 0.13541 GTP + 35.5403 Water + 0.079264 L-histidine + 0.2418 L-isoleucine + 0.0030965 potassium + 0.37539 L-leucine + 0.28544 L-lysine + 0.1278 L-methionine + 0.0030965 magnesium + 0.0030965 Mn2+ + 0.0030965 Menaquinone 8 + 0.0030965 Nicotinamide adenine dinucleotide + 0.0030965 Nicotinamide adenine dinucleotide phosphate + 0.010648 phosphatidylethanolamine (dioctadecanoyl, n-C18:0) + 0.010648 Phosphatidylethanolamine (14-methyl-hexadecanoyl, anteiso-C17) + 0.010648 Phosphatidylethanolamine (15-methyl-hexadecanoyl, iso-C17) + 0.010648 Phosphatidylglycerol (dioctadecanoyl, n-C18:0) + 0.010648 Phosphatidylglycerol (14-methyl-hexadecanoyl, anteiso-C17) + 0.010648 Phosphatidylglycerol (15-methyl-hexadecanoyl, iso-C17) + 0.15452 L-phenylalanine + 0.0030965 Protoheme + 0.18435 L-proline + Protein biosynthesis + 0.0030965 Putrescine + 0.0030965 Pyridoxal 5-phosphate + 0.0030965 Ubiquinone-8 + 0.0030965 Riboflavin + RNA transcription + 0.17946 L-serine + 0.0030965 Siroheme + 0.0030965 sulfate + 0.0030965 Spermidine + 0.001885 minor teichoic acid (acetylgalactosamine glucose phosphate, n=30) + 0.0030965 5,6,7,8-Tetrahydrofolate + 0.0030965 Thiamine diphosphate + 0.21107 L-threonine + 0.047202 L-tryptophan + 0.12068 L-tyrosine + 0.025011 Undecaprenyl diphosphate + 0.090832 UTP + 0.35223 L-valine + 0.0030965 Zinc => 0.025011 Peptidoglycan polymer (n-1 subunits) + 40 ADP + 0.0030965 apoprotein + Produced biomass + 0.0030965 Cobinamide + 0.0030965 5,6-Dimethylbenzimidazole + 40 proton + 39.9969 hydrogenphosphate + 0.4846 Diphosphate